(S)-allantoin degradation in Salmonella enterica subsp. enterica serovar Typhimurium str. 14028S

Class: Nitrogen metabolism. Proteins placed by automatic annotation (unreviewed entries).

Sub-pathway: allantoate from (S)-allantoin
Step 1 of 1: allantoinase (EC 3.5.2.5). Genes: allB (STM14_0613, A0A0F6AY08)
  (S)-allantoin + H2O = allantoate + H(+) [RHEA:17029]

Not placed at a step:
Member: ureidoglycolate lyase (EC 4.3.2.3). Genes: allA (STM14_0605, A0A0F6AY00)
  (S)-ureidoglycolate = urea + glyoxylate [RHEA:11304]
